Purine metabolism in Caenibacillus caldisaponilyticus B157
Subsystem of EMBL GEMs Caenibacillus caldisaponilyticus B157, a genome-scale metabolic model of Caenibacillus caldisaponilyticus B157. It holds 3 reactions and 3 genes.
The model file names no subsystems; reactions are grouped by the subsystem or pathway that their identifiers have in BiGG, VMH, KEGG or MetaCyc, so a group may be only a fragment of its pathway.

1. Deoxyadenosine kinase (DADNK), EC 2.7.1.76
   ATP + Deoxyadenosine => ADP + DAMP + H+  (cytosol)
   Genes: WP_077616197.1

2. Deoxyguanosine kinase (DGNSK), EC 2.7.1.113, 2.7.1.145, 2.7.1.74
   ATP + Deoxyguanosine => ADP + DGMP + H+  (cytosol)
   Genes: WP_077616232.1

3. Nucleoside diphosphate kinase  ATPIDP (NDPK9), EC 2.7.4.6
   ATP + IDP => ADP + ITP  (cytosol)
   Genes: WP_077616584.1

Genes: WP_077616197.1, WP_077616232.1, WP_077616584.1